FAD biosynthesis in Vibrio gazogenes DSM 21264 = NBRC 103151

Class: Cofactor biosynthesis. Proteins placed by automatic annotation (unreviewed entries).

Sub-pathway: FAD from FMN
Step 1 of 1: FAD synthase (EC 2.7.7.2); riboflavin kinase (EC 2.7.1.26). Genes: SAMN02745781_03061 (A0A1M5E5N3)
  FMN + ATP + H(+) = FAD + diphosphate [RHEA:17237]
  riboflavin + ATP = FMN + ADP + H(+) [RHEA:14357]
